L-phenylalanine degradation in Neogale vison

Class: Amino-acid degradation. Proteins placed by automatic annotation (unreviewed entries).

Sub-pathway: acetoacetate and fumarate from L-phenylalanine
Step 1 of 6: phenylalanine 4-monooxygenase (EC 1.14.16.1). Genes: PAH (A0A8C7AY71)
  (6R)-L-erythro-5,6,7,8-tetrahydrobiopterin + L-phenylalanine + O2 = (4aS,6R)-4a-hydroxy-L-erythro-5,6,7,8-tetrahydrobiopterin + L-tyrosine [RHEA:20273]
Step 2 of 6: tyrosine transaminase (EC 2.6.1.5); aromatic-amino-acid transaminase (EC 2.6.1.57). Genes: TAT (Q9XSW4)
  L-tyrosine + 2-oxoglutarate = 3-(4-hydroxyphenyl)pyruvate + L-glutamate [RHEA:15093]
Step 4 of 6: homogentisate 1,2-dioxygenase (EC 1.13.11.5). Genes: HGD (U6CSM4)
  homogentisate + O2 = 4-maleylacetoacetate + H(+) [RHEA:15449]
Step 5 of 6: maleylacetoacetate isomerase (EC 5.2.1.2). Genes: G3V4T6 (U6DI68), GSTZ1 (A0A8C7BJ89)
  4-maleylacetoacetate = 4-fumarylacetoacetate [RHEA:14817]
Step 5 of 6: maleylacetoacetate isomerase (EC 5.2.1.2); glutathione transferase (EC 2.5.1.18). Genes: GSTZ1 (A0A8C7BCB7)
  4-maleylacetoacetate = 4-fumarylacetoacetate [RHEA:14817]
  RX + glutathione = an S-substituted glutathione + a halide anion + H(+) [RHEA:16437]
Step 6 of 6: fumarylacetoacetase (EC 3.7.1.2). Genes: FAAA (U6CXT0), FAH (A0A8C7B4F5)
  4-fumarylacetoacetate + H2O = acetoacetate + fumarate + H(+) [RHEA:10244]

Not placed at a step:
Other members. Genes: HGD (A0A8C7B155)
